tRNA modification in Roseitalea porphyridii MA7-20

Genome GCF_004331955.1 (Alphaproteobacteria); 30 of 67 orthologous groups present.

- DusA, tRNA-dihydrouridine synthase (COG0042; EC 1.3.1.91): E0E05_RS08920 (WP_131616387.1, 348 aa), E0E05_RS11005 (WP_131616752.1, 336 aa)
  (1) 5,6-dihydrouridine(20) in tRNA + NADP(+) = uridine(20) in tRNA + NADPH + H(+). (2) 5,6-dihydrouridine(20) in tRNA + NAD(+) = uridine(20) in tRNA + NADH + H(+)
- MiaA, tRNA A37 N6-isopentenylltransferase MiaA (COG0324; EC 2.5.1.75): E0E05_RS13000 (WP_244597723.1, 301 aa)
  adenosine(37) in tRNA + dimethylallyl diphosphate = N(6)-dimethylallyladenosine(37) in tRNA + diphosphate
- MiaB, tRNA A37 methylthiotransferase MiaB (COG0621; EC 2.8.4.3): E0E05_RS00195 (WP_131614851.1, 430 aa), E0E05_RS03060 (WP_131615382.1, 465 aa)
  N(6)-dimethylallyladenosine(37) in tRNA + (sulfur carrier)-SH + AH2 + 2 S-adenosyl-L-methionine = 2-methylsulfanyl-N(6)-dimethylallyladenosine(37) in tRNA + (sulfur carrier)-H + 5'-deoxyadenosine + L-methionine + A + S-adenosyl-L-homocysteine + 2 H(+)
- TsaB, tRNA A37 threonylcarbamoyladenosine modification protein TsaB (COG1214): E0E05_RS03045 (WP_131615379.1, 225 aa)
- TsaC, tRNA A37 threonylcarbamoyladenosine synthetase subunit TsaC/SUA5/YrdC (COG0009; EC 2.7.7.87): E0E05_RS04655 (WP_131615659.1, 330 aa)
  L-threonine + hydrogencarbonate + ATP = L-threonylcarbamoyladenylate + diphosphate + H2O
- TsaD, tRNA A37 threonylcarbamoyltransferase TsaD (COG0533; EC 2.3.1.234): E0E05_RS16935 (WP_131617763.1, 360 aa)
  L-threonylcarbamoyladenylate + adenosine(37) in tRNA = N(6)-L-threonylcarbamoyladenosine(37) in tRNA + AMP + H(+)
- TsaE, tRNA A37 threonylcarbamoyladenosine biosynthesis protein TsaE (COG0802): E0E05_RS01465 (WP_131617846.1, 507 aa)
- TrmB, tRNA G46 N7-methylase TrmB (COG0220; EC 2.1.1.33): E0E05_RS03095 (WP_131615389.1, 232 aa)
  guanosine(46) in tRNA + S-adenosyl-L-methionine = N(7)-methylguanosine(46) in tRNA + S-adenosyl-L-homocysteine
- TrmD, tRNA G37 N-methylase TrmD (COG0336; EC 2.1.1.228): E0E05_RS16670 (WP_131617716.1, 237 aa)
  guanosine(37) in tRNA + S-adenosyl-L-methionine = N(1)-methylguanosine(37) in tRNA + S-adenosyl-L-homocysteine + H(+)
- MnmA, tRNA U34 2-thiouridine synthase MnmA/TrmU, contains the PP-loop ATPase domain (COG0482; EC 2.8.1.13): E0E05_RS14065 (WP_244597737.1, 404 aa)
  S-sulfanyl-L-cysteinyl-[protein] + uridine(34) in tRNA + AH2 + ATP = 2-thiouridine(34) in tRNA + L-cysteinyl-[protein] + A + AMP + diphosphate + H(+)
- MnmC, tRNA U34 5-methylaminomethyl-2-thiouridine-forming methyltransferase MnmC (COG4121; EC 2.1.1.61): E0E05_RS10070 (WP_131616591.1, 241 aa)
  5-aminomethyl-2-thiouridine(34) in tRNA + S-adenosyl-L-methionine = 5-methylaminomethyl-2-thiouridine(34) in tRNA + S-adenosyl-L-homocysteine + H(+)
- MnmE, tRNA U34 5-carboxymethylaminomethyl modifying GTPase MnmE/TrmE (COG0486): E0E05_RS00820 (WP_131614962.1, 435 aa)
- MnmG, tRNA U34 5-carboxymethylaminomethyl modifying enzyme MnmG/GidA (COG0445): E0E05_RS00815 (WP_131614961.1, 640 aa)
- PcnB, tRNA nucleotidyltransferase/poly(A) polymerase (COG0617; EC 2.7.7.72): E0E05_RS13875 (WP_131617257.1, 410 aa)
  a tRNA precursor + 2 CTP + ATP = a tRNA with a 3' CCA end + 3 diphosphate
- QueA, S-adenosylmethionine:tRNA-ribosyltransferase-isomerase (queuine synthetase) (COG0809; EC 2.4.99.17): E0E05_RS08815 (WP_131616369.1, 359 aa)
  7-aminomethyl-7-carbaguanosine(34) in tRNA + S-adenosyl-L-methionine = epoxyqueuosine(34) in tRNA + adenine + L-methionine + 2 H(+)
- QueG, Epoxyqueuosine reductase QueG (queuosine biosynthesis) (COG1600; EC 1.17.99.6): E0E05_RS01080 (WP_131615009.1, 386 aa)
  epoxyqueuosine(34) in tRNA + AH2 = queuosine(34) in tRNA + A + H2O
- SpoU, tRNA G18 (ribose-2'-O)-methylase SpoU (COG0566; EC 2.1.1.34): E0E05_RS02925 (WP_131615357.1, 283 aa), E0E05_RS08080 (WP_131616247.1, 277 aa), E0E05_RS14015 (WP_131617282.1, 279 aa)
  guanosine(18) in tRNA + S-adenosyl-L-methionine = 2'-O-methylguanosine(18) in tRNA + S-adenosyl-L-homocysteine + H(+)
- TadA, tRNA(Arg) A34 adenosine deaminase TadA (COG0590; EC 3.5.4.33): E0E05_RS02155 (WP_244597877.1, 151 aa)
  adenosine(34) in tRNA + H2O + H(+) = inosine(34) in tRNA + NH4(+)
- Tgt, Queuine/archaeosine tRNA-ribosyltransferase (COG0343; EC 2.4.2.29): E0E05_RS08820 (WP_131616370.1, 375 aa)
  7-aminomethyl-7-carbaguanine + guanosine(34) in tRNA = 7-aminomethyl-7-carbaguanosine(34) in tRNA + guanine
- TilS, tRNA(Ile)-lysidine synthase TilS/MesJ or tRNA-C32 2-thiocytidine synthase TtcA (COG0037; EC 6.3.4.19;EC 2.8.1.-): E0E05_RS09455 (WP_244597652.1, 366 aa), E0E05_RS10465 (WP_131616656.1, 285 aa), E0E05_RS14560 (WP_131617374.1, 381 aa)
  cytidine(34) in tRNA(Ile2) + L-lysine + ATP = lysidine(34) in tRNA(Ile2) + AMP + diphosphate + H(+)
- Trm4, tRNA-C34 or C48 C5-methylase Trm4/Trm9 (COG0144; EC:2.1.1.229;EC 2.1.1.-): E0E05_RS04270 (WP_131615593.1, 429 aa), E0E05_RS17125 (WP_244597839.1, 464 aa)
  5-(carboxymethyl)uridine(34) in tRNA + S-adenosyl-L-methionine = 5-(2-methoxy-2-oxoethyl)uridine(34) in tRNA + S-adenosyl-L-homocysteine
- Trm7, tRNA-C32/G34 (ribose-2'-O)-methylase Trm7 (COG0293; EC 2.1.1.205): E0E05_RS04230 (WP_131615585.1, 230 aa)
  cytidine(32)/guanosine(34) in tRNA + 2 S-adenosyl-L-methionine = 2'-O-methylcytidine(32)/2'-O-methylguanosine(34) in tRNA + 2 S-adenosyl-L-homocysteine + 2 H(+)
- TrmA, tRNA/tmRNA/rRNA uracil-C5-methylase, TrmA/RlmC/RlmD family (COG2265; EC 2.1.1.35;EC 2.1.1.189;EC 2.1.1.190): E0E05_RS04685 (WP_131615665.1, 416 aa)
  uridine(54) in tRNA + S-adenosyl-L-methionine = 5-methyluridine(54) in tRNA + S-adenosyl-L-homocysteine + H(+); uridine(747) in 23S rRNA + S-adenosyl-L-methionine = 5-methyluridine(747) in 23S rRNA + S-adenosyl-L-homocysteine + H(+); uridine(1939) in 23S rRNA + S-adenosyl-L-methionine = 5-methyluridine(1939) in 23S rRNA + S-adenosyl-L-homocysteine + H(+)
- TrmFO, Folate-dependent tRNA-U54 methylase TrmFO/GidA (COG1206; EC 2.1.1.74): E0E05_RS08590 (WP_192900458.1, 473 aa)
  (1) uridine(54) in tRNA + (6R)-5,10-methylene-5,6,7,8-tetrahydrofolate + NADH + H(+) = 5-methyluridine(54) in tRNA + (6S)-5,6,7,8-tetrahydrofolate + NAD(+). (2) uridine(54) in tRNA + (6R)-5,10-methylene-5,6,7,8-tetrahydrofolate + NADPH + H(+) = 5-methyluridine(54) in tRNA + (6S)-5,6,7,8-tetrahydrofolate + NADP(+)
- TrmJ, tRNA-C32,U32 (ribose-2'-O)-methylase TrmJ or a related methyltransferase (COG0565; EC 2.1.1.200): E0E05_RS10485 (WP_131616660.1, 282 aa)
  (1) cytidine(32) in tRNA + S-adenosyl-L-methionine = 2'-O-methylcytidine(32) in tRNA + S-adenosyl-L-homocysteine + H(+). (2) uridine(32) in tRNA + S-adenosyl-L-methionine = 2'-O-methyluridine(32) in tRNA + S-adenosyl-L-homocysteine + H(+)
- CmoM, tRNA-U34 5-carboxymethoxyuridine methylase CmoM (COG2227; EC:2.1.1.-): E0E05_RS09440 (WP_158629327.1, 268 aa), E0E05_RS09510 (WP_131616495.1, 223 aa), E0E05_RS09535 (WP_131616500.1, 415 aa), E0E05_RS11880 (WP_131616905.1, 240 aa), E0E05_RS15700 (WP_131617556.1, 249 aa)
- TrmL, tRNA(Leu) C34 or U34 (ribose-2'-O)-methylase TrmL, contains SPOUT domain (COG0219; EC 2.1.1.207): E0E05_RS13840 (WP_131617252.1, 161 aa)
  (1) cytidine(34) in tRNA + S-adenosyl-L-methionine = 2'-O-methylcytidine(34) in tRNA + S-adenosyl-L-homocysteine + H(+). (2) 5-carboxymethylaminomethyluridine(34) in tRNA(Leu) + S-adenosyl-L-methionine = 5-carboxymethylaminomethyl-2'-O-methyluridine(34) in tRNA(Leu) + S-adenosyl-L-homocysteine + H(+)
- TrmN6, tRNA1(Val) A37 N6-methylase TrmN6 (COG4123; EC 2.1.1.223): E0E05_RS04605 (WP_131615649.1, 264 aa), E0E05_RS11780 (WP_244597706.1, 384 aa)
  adenosine(37) in tRNA1(Val) + S-adenosyl-L-methionine = N(6)-methyladenosine(37) in tRNA1(Val) + S-adenosyl-L-homocysteine + H(+)
- TruA, tRNA-U38,U39,U40 pseudouridine synthase TruA (COG0101; EC 5.4.99.12): E0E05_RS03465 (WP_131615453.1, 256 aa)
  uridine(38/39/40) in tRNA = pseudouridine(38/39/40) in tRNA
- TruB, tRNA-U55 pseudouridine synthase TruB (COG0130; EC 5.4.99.25): E0E05_RS03140 (WP_131615396.1, 312 aa)
  uridine(55) in tRNA = pseudouridine(55) in tRNA
Not found in this genome: MiaE (COG4445), TcdA (COG1179), Bud32 (COG3642), Pcc1 (COG2892), Trm11 (COG1041), QueC (COG0603), QueD (COG0720), QueE (COG0602), QueFC (COG0780), CCA1 (COG1746), Cgi121 (COG1617), Gcd14 (COG2519), Pus10 (COG1258), SEN2 (COG1676), SelU (COG2603), Tan1 (COG1818), RluF (COG1187), Thg1 (COG4021), TiaS (COG1571), TmcA (COG1444), TmcAL (COG1323), Trl1 (COG5324), Trm5 (COG2520), Dcm (COG0270), CmoB (COG0500), TapT (COG1187), TrmK (COG2384), TrmO (COG1720), TrmR (COG4122), TrmY (COG1901), Trm1 (COG1867), Trm10 (COG2419), Trm14 (COG0116), TruD (COG0585), Tyw1 (COG0731), Tyw3 (COG1590),  (COG2117)
